Organism: Nitrosomonas stercoris. Proteins placed by automatic annotation (unreviewed entries).

Sub-pathway: CoA from (R)-pantothenate
Step 1 of 5: pantothenate kinase (EC 2.7.1.33). Genes: coaX (Nstercoris_00934, A0A4Y1YKL1)
  (R)-pantothenate + ATP = (R)-4'-phosphopantothenate + ADP + H(+) [RHEA:16373]
Step 3 of 5: phosphopantothenoylcysteine decarboxylase (EC 4.1.1.36); phosphopantothenate--cysteine ligase (CTP) (EC 6.3.2.5). Genes: coaBC (Nstercoris_01717, A0A4Y1YQW1)
  N-[(R)-4-phosphopantothenoyl]-L-cysteine + H(+) = (R)-4'-phosphopantetheine + CO2 [RHEA:16793]
  (R)-4'-phosphopantothenate + L-cysteine + CTP = N-[(R)-4-phosphopantothenoyl]-L-cysteine + CMP + diphosphate + H(+) [RHEA:19397]
Step 4 of 5: pantetheine-phosphate adenylyltransferase (EC 2.7.7.3). Genes: coaD (Nstercoris_00706, A0A4Y1YK17)
  (R)-4'-phosphopantetheine + ATP + H(+) = 3'-dephospho-CoA + diphosphate [RHEA:19801]
Step 5 of 5: dephospho-CoA kinase (EC 2.7.1.24). Genes: coaE (Nstercoris_00191, A0A4Y1YM13)
  3'-dephospho-CoA + ATP = ADP + CoA + H(+) [RHEA:18245]

Pathway: coenzyme A biosynthesis (cofactor biosynthesis) in Nitrosomonas stercoris.
